A KEGG organism pathway
Organism: Pseudoalteromonas arctica (Prokaryotes > Bacteria > other Gammaproteobacteria > Pseudoalteromonas)
Derived from the reference map by orthology, which does not show that the pathway is active here.

Interactions and regulation (reference wiring, genes placed by orthology)
* Key: -> activation, -| inhibition, => induced expression, =| repressed expression, --- binding, -+- dissociation, ..> indirect effect, -/- lost interaction, ... state change.
* Orthophosphate is linked to phoR (relation type not given)
* phoR -> phoB (phosphorylation)
* phoB => phoA
* Magnesium cation is linked to phoQ (relation type not given)
* phoQ -> phoP (phosphorylation)
* Polymyxin B is linked to phoQ (relation type not given)
* Potassium cation is linked to envZ (relation type not given)
* envZ -> ompR (phosphorylation)
* cpxA -> cpxR (phosphorylation)
* csrA => barA
* barA -> uvrY (phosphorylation)
* Copper is linked to cusS (relation type not given)
* cusS -> cusR (phosphorylation)
* cusR => cusB; cusA
* baeS -> baeR (phosphorylation)
* Ubiquinone/Menaquinone/2-Demethylmenaquinone -| arcB
* arcB -> arcA (phosphorylation)
* desK -> desR (phosphorylation)
* glnD -> glnB
* glnB -> glnL
* glnL -> glnG (phosphorylation)
* glnG => glnA
* Nitrogen is linked to glnL (relation type not given)
* Succinate/(S)-Malate/L-Aspartate is linked to dctB (relation type not given)
* dctB -> dctD (phosphorylation)
* rpoN => pilA
* glrK -> the complex of glrR + rpoN (phosphorylation)
* the complex of cheA + aer group (aer, mcp, PARC_b0227 [mcp], PARC_a0760 [mcp]) + cheW -> cheY/PARC_a2055 [cheY]/PARC_b0534 [cheY]; cheB; cheV (phosphorylation)
* cheB -| aer group (demethylation)
* cheR -> aer group (methylation)
* algZ -> algR (phosphorylation)
* flrA => flrB
* flrB -> flrC (phosphorylation)
* rpoN => flrB
* regB -> regA (phosphorylation)
* regA => PARC_a3620 [CYC]; petA; petB; petC; ccoN; ccoO; ccoQ; ccoP; cydA; cydB; PARC_a1259 [cydX]
* PARC_a2819 [hsbR] -| PARC_a2820 [hsbA] (phosphorylation)
* PARC_a2820 [hsbA] -| flgM
* flgM -| fliA

Genes
* phoR (PARC_a3179): two-component system, OmpR family, phosphate regulon sensor histidine kinase PhoR [K07636; EC 2.7.13.3]
* phoB (PARC_a3180): two-component system, OmpR family, phosphate regulon response regulator PhoB [K07657]
* phoA (PARC_a3904): alkaline phosphatase [K01077; EC 3.1.3.1]
* phoA (PARC_a3906): alkaline phosphatase [K01077; EC 3.1.3.1]
* phoA (PARC_b0760): alkaline phosphatase [K01077; EC 3.1.3.1]
* phoD (PARC_a2488): alkaline phosphatase D [K01113; EC 3.1.3.1]
* phoD (PARC_b0696): alkaline phosphatase D [K01113; EC 3.1.3.1]
* PARC_a2167: hypothetical protein [K01113; EC 3.1.3.1]
* pstS (PARC_a3178): phosphate transport system substrate-binding protein [K02040]
* phoQ (PARC_a1659): two-component system, OmpR family, sensor histidine kinase PhoQ [K07637; EC 2.7.13.3]
* phoP (PARC_a1660): two-component system, OmpR family, response regulator PhoP [K07660]
* envZ (PARC_a3750): two-component system, OmpR family, osmolarity sensor histidine kinase EnvZ [K07638; EC 2.7.13.3]
* ompR (PARC_a3751): two-component system, OmpR family, phosphate regulon response regulator OmpR [K07659]
* cpxA (PARC_a3523): two-component system, OmpR family, sensor histidine kinase CpxA [K07640; EC 2.7.13.3]
* cpxR (PARC_a3522): two-component system, OmpR family, response regulator CpxR [K07662]
* baeS (PARC_a2928): two-component system, OmpR family, sensor histidine kinase BaeS [K07642; EC 2.7.13.3]
* baeS (PARC_a2582): two-component system, OmpR family, sensor histidine kinase BaeS [K07642; EC 2.7.13.3]
* baeR (PARC_a2927): two-component system, OmpR family, response regulator BaeR [K07664]
* baeR (PARC_a2583): two-component system, OmpR family, response regulator BaeR [K07664]
* cusS (PARC_a0501): two-component system, OmpR family, heavy metal sensor histidine kinase CusS [K07644; EC 2.7.13.3]
* cusR (PARC_a0500): two-component system, OmpR family, copper resistance phosphate regulon response regulator CusR [K07665]
* cusB (PARC_a3596): Cu(I)/Ag(I) efflux system membrane protein CusB/SilB [K07798]
* cusA (PARC_a3595): Cu(I)/Ag(I) efflux system membrane protein CusA/SilA [K07787]
* fliC (PARC_a1068): flagellin [K02406]
* fliC (PARC_a1070): flagellin [K02406]
* fliA (PARC_a1102): RNA polymerase sigma factor for flagellar operon FliA [K02405]
* motA (PARC_a1108): chemotaxis protein MotA [K02556]
* motA (PARC_a3143): chemotaxis protein MotA [K02556]
* arcB (PARC_a3288): two-component system, OmpR family, aerobic respiration control sensor histidine kinase ArcB [K07648; EC 2.7.13.3]
* arcA (PARC_a3287): two-component system, OmpR family, aerobic respiration control protein ArcA [K07773]
* PARC_a3778: cytochrome c oxidase assembly protein subunit 15 [K02259; EC 1.17.99.9]
* dnaA (PARC_a0001): chromosomal replication initiator protein [K02313]
* PARC_a0891: hypothetical protein [K14980; EC 2.7.13.3]
* maeA (PARC_a2030): malate dehydrogenase (oxaloacetate-decarboxylating) [K00027; EC 1.1.1.38]
* algZ (PARC_a2858): two-component system, LytT family, sensor histidine kinase AlgZ [K08082; EC 2.7.13.3]
* algR (PARC_a2857): two-component system, LytT family, response regulator AlgR [K08083]
* natA (PARC_a1897): sodium transport system ATP-binding protein [K09697; EC 7.2.2.4]
* natB (PARC_a1898): sodium transport system permease protein [K09696]
* barA (PARC_a1004): two-component system, NarL family, sensor histidine kinase BarA [K07678; EC 2.7.13.3]
* uvrY (PARC_a2547): two-component system, NarL family, invasion response regulator UvrY [K07689]
* csrA (PARC_a3309): carbon storage regulator [K03563]
* ampC (PARC_a1169): beta-lactamase class C [K01467; EC 3.5.2.6]
* desK (PARC_a0764): two-component system, NarL family, sensor histidine kinase DesK [K07778; EC 2.7.13.3]
* desR (PARC_a0765): two-component system, NarL family, response regulator DesR [K07693]
* cpaB (PARC_a1909): pilus assembly protein CpaB [K02279]
* PARC_a2037: hypothetical protein [K02280]
* cpaC (PARC_a1910): pilus assembly protein CpaC [K02280]
* PARC_a2041: hypothetical protein [K02283; EC 7.4.2.8]
* cpaF (PARC_a1911): pilus assembly protein CpaF [K02283; EC 7.4.2.8]
* PARC_a2042: hypothetical protein [K12510]
* tadB (PARC_a1912): tight adherence protein B [K12510]
* PARC_a2043: hypothetical protein [K12511]
* tadC (PARC_a1913): tight adherence protein C [K12511]
* glnD (PARC_a1240): [protein-PII] uridylyltransferase [K00990; EC 2.7.7.59]
* glnB (PARC_a2848): nitrogen regulatory protein P-II 1 [K04751]
* glnL (PARC_a0178): two-component system, NtrC family, nitrogen regulation sensor histidine kinase GlnL [K07708; EC 2.7.13.3]
* glnG (PARC_a0176): two-component system, NtrC family, nitrogen regulation response regulator GlnG [K07712]
* glnA (PARC_a0180): glutamine synthetase [K01915; EC 6.3.1.2]
* PARC_a0858: hypothetical protein [K07713]
* atoE (PARC_a3661): short-chain fatty acids transporter [K02106]
* atoB (PARC_a1996): acetyl-CoA C-acetyltransferase [K00626; EC 2.3.1.9]
* atoB (PARC_a2102): acetyl-CoA C-acetyltransferase [K00626; EC 2.3.1.9]
* dctB (PARC_b0538): two-component system, NtrC family, C4-dicarboxylate transport sensor histidine kinase DctB [K10125; EC 2.7.13.3]
* dctD (PARC_b0540): two-component system, NtrC family, C4-dicarboxylate transport response regulator DctD [K10126]
* rpoN (PARC_a0673): RNA polymerase sigma-54 factor [K03092]
* pilA (PARC_a3879): type IV pilus assembly protein PilA [K02650]
* pilA (PARC_a3514): type IV pilus assembly protein PilA [K02650]
* glrK (PARC_a0884): two-component system, NtrC family, sensor histidine kinase GlrK [K07711; EC 2.7.13.3]
* glrR (PARC_a0886): two-component system, NtrC family, response regulator GlrR [K07715]
* cheR (PARC_a1054): chemotaxis protein methyltransferase CheR [K00575; EC 2.1.1.80]
* cheR (PARC_a3767): chemotaxis protein methyltransferase CheR [K00575; EC 2.1.1.80]
* mcp (PARC_a2944): methyl-accepting chemotaxis protein [K03406]
* mcp (PARC_a3006): methyl-accepting chemotaxis protein [K03406]
* mcp (PARC_a3027): methyl-accepting chemotaxis protein [K03406]
* mcp (PARC_a1149): methyl-accepting chemotaxis protein [K03406]
* mcp (PARC_b0142): methyl-accepting chemotaxis protein [K03406]
* PARC_b0227: hypothetical protein [K03406]
* mcp (PARC_b0237): methyl-accepting chemotaxis protein [K03406]
* mcp (PARC_a0407): methyl-accepting chemotaxis protein [K03406]
* mcp (PARC_b0425): methyl-accepting chemotaxis protein [K03406]
* mcp (PARC_a2484): methyl-accepting chemotaxis protein [K03406]
* mcp (PARC_a0604): methyl-accepting chemotaxis protein [K03406]
* PARC_a0760: hypothetical protein [K03406]
* mcp (PARC_b0780): methyl-accepting chemotaxis protein [K03406]
* mcp (PARC_a0871): methyl-accepting chemotaxis protein [K03406]
* mcp (PARC_a3768): methyl-accepting chemotaxis protein [K03406]
* aer (PARC_a2835): aerotaxis receptor [K03776]
* cheW (PARC_a1111): purine-binding chemotaxis protein CheW [K03408]
* cheW (PARC_a1112): purine-binding chemotaxis protein CheW [K03408]
* cheW (PARC_a3769): purine-binding chemotaxis protein CheW [K03408]
* cheA (PARC_a1105): two-component system, chemotaxis family, sensor kinase CheA [K03407; EC 2.7.13.3]
* cheA (PARC_a3773): two-component system, chemotaxis family, sensor kinase CheA [K03407; EC 2.7.13.3]
* cheY (PARC_a1103): two-component system, chemotaxis family, response regulator CheY [K03413]
* PARC_a2055: hypothetical protein [K03413]
* cheY (PARC_b0203): two-component system, chemotaxis family, response regulator CheY [K03413]
* PARC_b0534: hypothetical protein [K03413]
* cheY (PARC_a3774): two-component system, chemotaxis family, response regulator CheY [K03413]
* cheY (PARC_a2867): two-component system, chemotaxis family, response regulator CheY [K03413]
* cheB (PARC_a1106): two-component system, chemotaxis family, response regulator CheB [K03412; EC 3.1.1.61, 3.5.1.44]
* cheB (PARC_a3765): two-component system, chemotaxis family, response regulator CheB [K03412; EC 3.1.1.61, 3.5.1.44]
* cheV (PARC_a1053): two-component system, chemotaxis family, response regulator CheV [K03415]
* PARC_a1956: hypothetical protein [K11443]
* PARC_a2755: hypothetical protein [K10911]
* flrA (PARC_a1076): sigma-54 specific transcriptional regulator, flagellar regulatory protein A [K10941]
* flrB (PARC_a1078): two-component system, sensor histidine kinase FlrB [K10942; EC 2.7.13.3]
* flrC (PARC_a1079): two-component system, response regulator FlrC [K10943]
* PARC_a1610: hypothetical protein [K10914]
* PARC_a0175: hypothetical protein [K10914]
* glsA (PARC_a3135): glutaminase [K01425; EC 3.5.1.2]
* regB (PARC_b0468): two-component system, sensor histidine kinase RegB [K15011; EC 2.7.13.3]
* regA (PARC_b0469): two-component system, response regulator RegA [K15012]
* petA (PARC_a0695): ubiquinol-cytochrome c reductase iron-sulfur subunit [K00411; EC 7.1.1.8]
* petB (PARC_a0696): ubiquinol-cytochrome c reductase cytochrome b subunit [K00412]
* petC (PARC_a0697): ubiquinol-cytochrome c reductase cytochrome c1 subunit [K00413]
* PARC_a3620: hypothetical protein [K08738]
* ccoN (PARC_a2470): cytochrome c oxidase cbb3-type subunit I [K00404; EC 7.1.1.9]
* ccoO (PARC_a2471): cytochrome c oxidase cbb3-type subunit II [K00405]
* ccoQ (PARC_a2472): cytochrome c oxidase cbb3-type subunit IV [K00407]
* ccoP (PARC_a2473): cytochrome c oxidase cbb3-type subunit III [K00406]
* cydA (PARC_a1261): cytochrome d ubiquinol oxidase subunit I [K00425; EC 7.1.1.7]
* cydB (PARC_a1260): cytochrome d ubiquinol oxidase subunit II [K00426; EC 7.1.1.7]
* PARC_a1259: hypothetical protein [K00424; EC 7.1.1.7]
* tolC (PARC_a3396): outer membrane channel protein [K12340]
* wza (PARC_a0570): polysaccharide export outer membrane protein [K01991]
* PARC_a0549: hypothetical protein [K01991]
* PARC_a0571: protein-tyrosine phosphatase [K25307; EC 3.1.3.48]
* PARC_a3318: protein-tyrosine phosphatase [K25307; EC 3.1.3.48]
* etk-wzc (PARC_a0573): tyrosine-protein kinase Etk/Wzc [K16692; EC 2.7.10.3]
* wecB (PARC_a2411): UDP-N-acetylglucosamine 2-epimerase (non-hydrolysing) [K01791; EC 5.1.3.14]
* wecB (PARC_a0554): UDP-N-acetylglucosamine 2-epimerase (non-hydrolysing) [K01791; EC 5.1.3.14]
* wecC (PARC_a2410): UDP-N-acetyl-D-mannosaminuronic acid dehydrogenase [K02472; EC 1.1.1.336]
* PARC_b0695: hypothetical protein [K01179; EC 3.2.1.4]
* PARC_a2453: hypothetical protein [K07165]
* PARC_a0060: hypothetical protein [K20974; EC 2.7.13.3]
* PARC_a0355: hypothetical protein [K20974; EC 2.7.13.3]
* PARC_a2819: hypothetical protein [K20977]
* PARC_a2820: hypothetical protein [K20978]
* flgM (PARC_a1051): negative regulator of flagellin synthesis FlgM [K02398]

Name of this pathway: Two-component system - Pseudoalteromonas arctica
KEGG pathway part02020
Class: Environmental Information Processing > Signal transduction
